A KEGG organism pathway
Organism: Taylorella equigenitalis 14/56 (Prokaryotes > Bacteria > Betaproteobacteria > Taylorella)
Projected from a reference pathway through KEGG orthologs, so not all of it need apply to this organism.

## Reaction sequence 1
1) Acetyl-[acyl-carrier protein] + Malonyl-[acyl-carrier protein] => Acetoacetyl-[acp]. Acetyl-[acyl-carrier protein] + Malonyl-[acyl-carrier protein] <=> Acetoacetyl-[acp] + CO2 + Acyl-carrier protein (R04355, EC 2.3.1.179). Catalysed by 3-oxoacyl-[acyl-carrier-protein] synthase II: fabF (KUK_0053).
2) Acetoacetyl-[acp] <=> (3R)-3-Hydroxybutanoyl-[acyl-carrier protein]. (3R)-3-Hydroxybutanoyl-[acyl-carrier protein] + NADP+ <=> Acetoacetyl-[acp] + NADPH + H+ (R04533, EC 1.1.1.100). Catalysed by 3-oxoacyl-[acyl-carrier protein] reductase: fabG (KUK_0055).
3) (3R)-3-Hydroxybutanoyl-[acyl-carrier protein] <=> But-2-enoyl-[acyl-carrier protein]. (3R)-3-Hydroxybutanoyl-[acyl-carrier protein] <=> But-2-enoyl-[acyl-carrier protein] + H2O (R04428, EC 4.2.1.59). Catalysed by 3-hydroxyacyl-[acyl-carrier-protein] dehydratase: fabZ (KUK_0643).
4) But-2-enoyl-[acyl-carrier protein] <=> Butyryl-[acp]. Butyryl-[acp] + NAD+ <=> But-2-enoyl-[acyl-carrier protein] + NADH + H+ (R04429, EC 1.3.1.9). Catalysed by enoyl-[acyl-carrier protein] reductase I: envM (KUK_0961). Alternatively: Butyryl-[acp] + NADP+ <=> But-2-enoyl-[acyl-carrier protein] + NADPH + H+ (R04430, EC 1.3.1.10). Catalysed by enoyl-[acyl-carrier protein] reductase I: envM.
5) Butyryl-[acp] + Malonyl-[acyl-carrier protein] => 3-Oxohexanoyl-[acp]. Butyryl-[acp] + Malonyl-[acyl-carrier protein] <=> 3-Oxohexanoyl-[acp] + CO2 + Acyl-carrier protein (R04952, EC 2.3.1.179). Catalysed by 3-oxoacyl-[acyl-carrier-protein] synthase II: fabF.
6) 3-Oxohexanoyl-[acp] <=> (3R)-3-Hydroxyhexanoyl-[acyl-carrier protein]. (3R)-3-Hydroxyhexanoyl-[acyl-carrier protein] + NADP+ <=> 3-Oxohexanoyl-[acp] + NADPH + H+ (R04953, EC 1.1.1.100). Catalysed by 3-oxoacyl-[acyl-carrier protein] reductase: fabG.
7) (3R)-3-Hydroxyhexanoyl-[acyl-carrier protein] <=> trans-Hex-2-enoyl-[acp]. (3R)-3-Hydroxyhexanoyl-[acyl-carrier protein] <=> trans-Hex-2-enoyl-[acp] + H2O (R04954, EC 4.2.1.59). Catalysed by 3-hydroxyacyl-[acyl-carrier-protein] dehydratase: fabZ.
8) trans-Hex-2-enoyl-[acp] <=> Hexanoyl-[acp]. Hexanoyl-[acp] + NAD+ <=> trans-Hex-2-enoyl-[acp] + NADH + H+ (R04955, EC 1.3.1.9). Catalysed by enoyl-[acyl-carrier protein] reductase I: envM. Alternatively: Hexanoyl-[acp] + NADP+ <=> trans-Hex-2-enoyl-[acp] + NADPH + H+ (R04956, EC 1.3.1.10). Catalysed by enoyl-[acyl-carrier protein] reductase I: envM.
9) Hexanoyl-[acp] + Malonyl-[acyl-carrier protein] => 3-Oxooctanoyl-[acp]. Hexanoyl-[acp] + Malonyl-[acyl-carrier protein] <=> 3-Oxooctanoyl-[acp] + CO2 + Acyl-carrier protein (R04957, EC 2.3.1.179). Catalysed by 3-oxoacyl-[acyl-carrier-protein] synthase II: fabF.
10) 3-Oxooctanoyl-[acp] <=> (3R)-3-Hydroxyoctanoyl-[acyl-carrier protein]. (3R)-3-Hydroxyoctanoyl-[acyl-carrier protein] + NADP+ <=> 3-Oxooctanoyl-[acp] + NADPH + H+ (R04536, EC 1.1.1.100). Catalysed by 3-oxoacyl-[acyl-carrier protein] reductase: fabG.
11) (3R)-3-Hydroxyoctanoyl-[acyl-carrier protein] <=> trans-Oct-2-enoyl-[acp]. (3R)-3-Hydroxyoctanoyl-[acyl-carrier protein] <=> trans-Oct-2-enoyl-[acp] + H2O (R04537, EC 4.2.1.59). Catalysed by 3-hydroxyacyl-[acyl-carrier-protein] dehydratase: fabZ.
12) trans-Oct-2-enoyl-[acp] <=> Octanoyl-[acp]. Octanoyl-[acp] + NAD+ <=> trans-Oct-2-enoyl-[acp] + NADH + H+ (R04958, EC 1.3.1.9). Catalysed by enoyl-[acyl-carrier protein] reductase I: envM. Alternatively: Octanoyl-[acp] + NADP+ <=> trans-Oct-2-enoyl-[acp] + NADPH + H+ (R04959, EC 1.3.1.10). Catalysed by enoyl-[acyl-carrier protein] reductase I: envM.
13) Octanoyl-[acp] + Malonyl-[acyl-carrier protein] => 3-Oxodecanoyl-[acp]. Octanoyl-[acp] + Malonyl-[acyl-carrier protein] <=> 3-Oxodecanoyl-[acp] + CO2 + Acyl-carrier protein (R04960, EC 2.3.1.179). Catalysed by 3-oxoacyl-[acyl-carrier-protein] synthase II: fabF.
14) 3-Oxodecanoyl-[acp] <=> (3R)-3-Hydroxydecanoyl-[acyl-carrier protein]. (3R)-3-Hydroxydecanoyl-[acyl-carrier protein] + NADP+ <=> 3-Oxodecanoyl-[acp] + NADPH (R04534, EC 1.1.1.100). Catalysed by 3-oxoacyl-[acyl-carrier protein] reductase: fabG.
15) (3R)-3-Hydroxydecanoyl-[acyl-carrier protein] <=> trans-Dec-2-enoyl-[acp]. (3R)-3-Hydroxydecanoyl-[acyl-carrier protein] <=> trans-Dec-2-enoyl-[acp] + H2O (R04535, EC 4.2.1.59). Catalysed by 3-hydroxyacyl-[acyl-carrier-protein] dehydratase: fabZ.
16) trans-Dec-2-enoyl-[acp] <=> Decanoyl-[acp]. Decanoyl-[acp] + NAD+ <=> trans-Dec-2-enoyl-[acp] + NADH + H+ (R04961, EC 1.3.1.9). Catalysed by enoyl-[acyl-carrier protein] reductase I: envM. Alternatively: Decanoyl-[acp] + NADP+ <=> trans-Dec-2-enoyl-[acp] + NADPH + H+ (R04962, EC 1.3.1.10). Catalysed by enoyl-[acyl-carrier protein] reductase I: envM.
17) Decanoyl-[acp] + Malonyl-[acyl-carrier protein] => 3-Oxododecanoyl-[acp]. Decanoyl-[acp] + Malonyl-[acyl-carrier protein] <=> 3-Oxododecanoyl-[acp] + CO2 + Acyl-carrier protein (R04963, EC 2.3.1.179). Catalysed by 3-oxoacyl-[acyl-carrier-protein] synthase II: fabF.
18) 3-Oxododecanoyl-[acp] <=> (3R)-3-Hydroxydodecanoyl-[acyl-carrier protein]. (3R)-3-Hydroxydodecanoyl-[acyl-carrier protein] + NADP+ <=> 3-Oxododecanoyl-[acp] + NADPH + H+ (R04964, EC 1.1.1.100). Catalysed by 3-oxoacyl-[acyl-carrier protein] reductase: fabG.
19) (3R)-3-Hydroxydodecanoyl-[acyl-carrier protein] <=> trans-Dodec-2-enoyl-[acp]. (3R)-3-Hydroxydodecanoyl-[acyl-carrier protein] <=> trans-Dodec-2-enoyl-[acp] + H2O (R04965, EC 4.2.1.59). Catalysed by 3-hydroxyacyl-[acyl-carrier-protein] dehydratase: fabZ.
20) trans-Dodec-2-enoyl-[acp] <=> Dodecanoyl-[acyl-carrier protein]. Dodecanoyl-[acyl-carrier protein] + NAD+ <=> trans-Dodec-2-enoyl-[acp] + NADH + H+ (R04724, EC 1.3.1.9). Catalysed by enoyl-[acyl-carrier protein] reductase I: envM. Alternatively: Dodecanoyl-[acyl-carrier protein] + NADP+ <=> trans-Dodec-2-enoyl-[acp] + NADPH + H+ (R04725, EC 1.3.1.10). Catalysed by enoyl-[acyl-carrier protein] reductase I: envM.
21) Dodecanoyl-[acyl-carrier protein] + Malonyl-[acyl-carrier protein] => 3-Oxotetradecanoyl-[acp]. Dodecanoyl-[acyl-carrier protein] + Malonyl-[acyl-carrier protein] <=> 3-Oxotetradecanoyl-[acp] + CO2 + Acyl-carrier protein (R04726, EC 2.3.1.179). Catalysed by 3-oxoacyl-[acyl-carrier-protein] synthase II: fabF.
22) 3-Oxotetradecanoyl-[acp] <=> (3R)-3-Hydroxytetradecanoyl-[acyl-carrier protein]. (3R)-3-Hydroxytetradecanoyl-[acyl-carrier protein] + NADP+ <=> 3-Oxotetradecanoyl-[acp] + NADPH + H+ (R04566, EC 1.1.1.100). Catalysed by 3-oxoacyl-[acyl-carrier protein] reductase: fabG.
23) (3R)-3-Hydroxytetradecanoyl-[acyl-carrier protein] <=> trans-Tetradec-2-enoyl-[acp]. (3R)-3-Hydroxytetradecanoyl-[acyl-carrier protein] <=> trans-Tetradec-2-enoyl-[acp] + H2O (R04568, EC 4.2.1.59). Catalysed by 3-hydroxyacyl-[acyl-carrier-protein] dehydratase: fabZ.
24) trans-Tetradec-2-enoyl-[acp] <=> Tetradecanoyl-[acp]. Tetradecanoyl-[acp] + NAD+ <=> trans-Tetradec-2-enoyl-[acp] + NADH + H+ (R04966, EC 1.3.1.9). Catalysed by enoyl-[acyl-carrier protein] reductase I: envM. Alternatively: Tetradecanoyl-[acp] + NADP+ <=> trans-Tetradec-2-enoyl-[acp] + NADPH + H+ (R04967, EC 1.3.1.10). Catalysed by enoyl-[acyl-carrier protein] reductase I: envM.
25) Tetradecanoyl-[acp] + Malonyl-[acyl-carrier protein] => 3-Oxohexadecanoyl-[acp]. Tetradecanoyl-[acp] + Malonyl-[acyl-carrier protein] <=> 3-Oxohexadecanoyl-[acp] + CO2 + Acyl-carrier protein (R04968, EC 2.3.1.179). Catalysed by 3-oxoacyl-[acyl-carrier-protein] synthase II: fabF.
26) 3-Oxohexadecanoyl-[acp] <=> (3R)-3-Hydroxypalmitoyl-[acyl-carrier protein]. (3R)-3-Hydroxypalmitoyl-[acyl-carrier protein] + NADP+ <=> 3-Oxohexadecanoyl-[acp] + NADPH + H+ (R04543, EC 1.1.1.100). Catalysed by 3-oxoacyl-[acyl-carrier protein] reductase: fabG.
27) (3R)-3-Hydroxypalmitoyl-[acyl-carrier protein] <=> trans-Hexadec-2-enoyl-[acp]. (3R)-3-Hydroxypalmitoyl-[acyl-carrier protein] <=> trans-Hexadec-2-enoyl-[acp] + H2O (R04544, EC 4.2.1.59). Catalysed by 3-hydroxyacyl-[acyl-carrier-protein] dehydratase: fabZ.
28) trans-Hexadec-2-enoyl-[acp] <=> Hexadecanoyl-[acp]. Hexadecanoyl-[acp] + NAD+ <=> trans-Hexadec-2-enoyl-[acp] + NADH + H+ (R04969, EC 1.3.1.9). Catalysed by enoyl-[acyl-carrier protein] reductase I: envM. Alternatively: Hexadecanoyl-[acp] + NADP+ <=> trans-Hexadec-2-enoyl-[acp] + NADPH + H+ (R04970, EC 1.3.1.10). Catalysed by enoyl-[acyl-carrier protein] reductase I: envM.

## Reaction sequence 2 (genes listed for only part of it)
1) Acetyl-CoA <=> Malonyl-CoA. ATP + Acetyl-CoA + HCO3- <=> ADP + Orthophosphate + Malonyl-CoA (R00742, EC 6.4.1.2). Catalysed by acetyl-CoA carboxylase, biotin carboxylase subunit: fabG (KUK_0276); acetyl-CoA carboxylase carboxyl transferase subunit alpha: accA (KUK_0467); acetyl-CoA carboxylase carboxyl transferase subunit beta: accD (KUK_0066); acetyl-CoA carboxylase biotin carboxyl carrier protein: fabE (KUK_0275).
2) Malonyl-CoA => Malonyl-[acyl-carrier protein]. Malonyl-CoA + Acyl-carrier protein <=> CoA + Malonyl-[acyl-carrier protein] (R01626, EC 2.3.1.39). Catalysed by [acyl-carrier-protein] S-malonyltransferase: fabD (KUK_0056).
3) From the substrate of step 1: Acetyl-CoA => Acetyl-[acyl-carrier protein]. Reaction R01624. No gene is listed for this step.
4) Acetyl-[acyl-carrier protein] + Malonyl-[acyl-carrier protein] => Acetoacetyl-[acp]. Reaction R04355 (fabF), as in step 1 of reaction sequence 1.
- Alternative to steps 3-4: Acetyl-CoA + Malonyl-[acyl-carrier protein] => Acetoacetyl-[acp]. Acetyl-CoA + Malonyl-[acyl-carrier protein] <=> Acetoacetyl-[acp] + CoA + CO2 (R10707, EC 2.3.1.180). Catalysed by 3-oxoacyl-[acyl-carrier-protein] synthase III: fabH (KUK_0057).

## Further reactions
- Acyl-[acyl-carrier protein] + Malonyl-[acyl-carrier protein] => 3-Oxoacyl-[acyl-carrier protein]. Acyl-[acyl-carrier protein] + Malonyl-[acyl-carrier protein] <=> 3-Oxoacyl-[acyl-carrier protein] + CO2 + Acyl-carrier protein (R02768, EC 2.3.1.179). Catalysed by 3-oxoacyl-[acyl-carrier-protein] synthase II: fabF.
- 3-Oxoacyl-[acyl-carrier protein] <=> (3R)-3-Hydroxyacyl-[acyl-carrier protein]. (3R)-3-Hydroxyacyl-[acyl-carrier protein] + NADP+ <=> 3-Oxoacyl-[acyl-carrier protein] + NADPH + H+ (R02767, EC 1.1.1.100). Catalysed by 3-oxoacyl-[acyl-carrier protein] reductase: fabG.
- (3R)-3-Hydroxyacyl-[acyl-carrier protein] <=> trans-2,3-Dehydroacyl-[acyl-carrier protein]. (3R)-3-Hydroxyacyl-[acyl-carrier protein] <=> trans-2,3-Dehydroacyl-[acyl-carrier protein] + H2O (R10208, EC 4.2.1.59). Catalysed by 3-hydroxyacyl-[acyl-carrier-protein] dehydratase: fabZ.
- trans-2,3-Dehydroacyl-[acyl-carrier protein] <=> Acyl-[acyl-carrier protein]. Acyl-[acyl-carrier protein] + NAD+ <=> trans-2,3-Dehydroacyl-[acyl-carrier protein] + NADH + H+ (R01403, EC 1.3.1.9). Catalysed by enoyl-[acyl-carrier protein] reductase I: envM.
- trans-2,3-Dehydroacyl-[acyl-carrier protein] <=> Acyl-[acyl-carrier protein]. Acyl-[acyl-carrier protein] + NADP+ <=> trans-2,3-Dehydroacyl-[acyl-carrier protein] + NADPH + H+ (R01404, EC 1.3.1.10). Catalysed by enoyl-[acyl-carrier protein] reductase I: envM.
- Hexadecanoyl-[acp] + Malonyl-[acyl-carrier protein] => 3-Oxostearoyl-[acp]. Hexadecanoyl-[acp] + Malonyl-[acyl-carrier protein] <=> 3-Oxostearoyl-[acp] + Acyl-carrier protein + CO2 (R07762, EC 2.3.1.179). Catalysed by 3-oxoacyl-[acyl-carrier-protein] synthase II: fabF.
- 3-Oxostearoyl-[acp] <=> (3R)-3-Hydroxyoctadecanoyl-[acyl-carrier protein]. 3-Oxostearoyl-[acp] + NADPH + H+ <=> (3R)-3-Hydroxyoctadecanoyl-[acyl-carrier protein] + NADP+ (R07763, EC 1.1.1.100). Catalysed by 3-oxoacyl-[acyl-carrier protein] reductase: fabG.
- (3R)-3-Hydroxyoctadecanoyl-[acyl-carrier protein] <=> (2E)-Octadecenoyl-[acp]. (3R)-3-Hydroxyoctadecanoyl-[acyl-carrier protein] <=> (2E)-Octadecenoyl-[acp] + H2O (R07764, EC 2.3.1.-, 4.2.1.-). Catalysed by 3-hydroxyacyl-[acyl-carrier-protein] dehydratase: fabZ.
- (2E)-Octadecenoyl-[acp] <=> Octadecanoyl-[acyl-carrier protein]. (2E)-Octadecenoyl-[acp] + NADH + H+ <=> Octadecanoyl-[acyl-carrier protein] + NAD+ (R07765, EC 1.3.1.9). Catalysed by enoyl-[acyl-carrier protein] reductase I: envM.

## Compounds on the reference map, across all species
Acetyl-CoA; Malonyl-CoA; Palmitoyl-CoA; Acyl-[acyl-carrier protein]; Acyl-carrier protein; Hexadecanoic acid; Malonate; Long-chain fatty acid; 3-Oxoacyl-[acyl-carrier protein]; trans-2,3-Dehydroacyl-[acyl-carrier protein]; (9Z)-Octadecenoic acid; Oleoyl-[acyl-carrier protein]; Malonyl-[acyl-carrier protein]; (3R)-3-Hydroxyacyl-[acyl-carrier protein]; Octadecanoic acid; Decanoic acid; Dodecanoic acid; Long-chain acyl-CoA; Acetyl-[acyl-carrier protein]; Octadecanoyl-[acyl-carrier protein]; cis-Dec-3-enoyl-[acp]; But-2-enoyl-[acyl-carrier protein]; (3R)-3-Hydroxybutanoyl-[acyl-carrier protein]; (3R)-3-Hydroxydecanoyl-[acyl-carrier protein]; (3R)-3-Hydroxyoctanoyl-[acyl-carrier protein]; (3R)-3-Hydroxypalmitoyl-[acyl-carrier protein]; (3R)-3-Hydroxytetradecanoyl-[acyl-carrier protein]; Dodecanoyl-[acyl-carrier protein]; Acetoacetyl-[acp]; Butyryl-[acp]; 3-Oxohexanoyl-[acp]; (3R)-3-Hydroxyhexanoyl-[acyl-carrier protein]; trans-Hex-2-enoyl-[acp]; Hexanoyl-[acp]; 3-Oxooctanoyl-[acp]; trans-Oct-2-enoyl-[acp]; Octanoyl-[acp]; 3-Oxodecanoyl-[acp]; trans-Dec-2-enoyl-[acp]; Decanoyl-[acp]; 3-Oxododecanoyl-[acp]; (3R)-3-Hydroxydodecanoyl-[acyl-carrier protein]; trans-Dodec-2-enoyl-[acp]; 3-Oxotetradecanoyl-[acp]; trans-Tetradec-2-enoyl-[acp]; Tetradecanoyl-[acp]; 3-Oxohexadecanoyl-[acp]; trans-Hexadec-2-enoyl-[acp]; Hexadecanoyl-[acp]; Octanoic acid; Tetradecanoic acid; (9Z)-Hexadecenoic acid; 3-Oxostearoyl-[acp]; (3R)-3-Hydroxyoctadecanoyl-[acyl-carrier protein]; (2E)-Octadecenoyl-[acp]; Hexadecenoyl-[acyl-carrier protein]; Long-chain acyl-[acyl-carrier protein]; n-7 Unsaturated acyl-[acyl-carrier protein]

This pathway is Fatty acid biosynthesis - Taylorella equigenitalis 14/56.
KEGG pathway teg00061
Class: Metabolism > Lipid metabolism

## Modules complete in this genome
- Fatty acid biosynthesis, initiation (M00082)
- Fatty acid biosynthesis, elongation (M00083)

## Related pathways
- Citrate cycle (TCA cycle); Fatty acid degradation; Glycerolipid metabolism; Glycerophospholipid metabolism; Pyruvate metabolism; Lipoic acid metabolism
